Peroxisome - Candida dubliniensis
KEGG pathway cdu04146
Organism: Candida dubliniensis (Eukaryotes > Fungi > Ascomycetes > Pichiomycetes)
The steps and any description are KEGG's general ones. This genome's genes are matched to them by orthology.
Class: Cellular Processes > Transport and catabolism

Peroxisomes are essential organelles that play a key role in redox signalling and lipid homeostasis. They contribute to many crucial metabolic processes such as fatty acid oxidation, biosynthesis of ether lipids and free radical detoxification. The biogenesis of peroxisomes starts with the early peroxins PEX3, PEX16 and PEX19 and proceeds via several steps. The import of membrane proteins into peroxisomes needs PEX19 for recognition, targeting and insertion via docking at PEX3. Matrix proteins in the cytosol are recognized by peroxisomal targeting signals (PTS) and transported to the docking complex at the peroxisomal membrane. Peroxisomes' deficiencies lead to severe and often fatal inherited peroxisomal disorders (PD). PDs are usually classified in two groups. The first group is disorders of peroxisome biogenesis which include Zellweger syndrome, and the second group is single peroxisomal enzyme deficiencies.

[Interactions and regulation (reference wiring, genes placed by orthology)]
- CD36_72230 [PEX1] is linked to CD36_19900 [PEX6] (relation type not given).
- CD36_60890 [PEX7] is linked to CD36_40220 [PEX5] (relation type not given).
- CD36_40220 [PEX5] is linked to CD36_30330 [PEX14] (relation type not given).
- CD36_34380 [PEX13] is linked to CD36_30330 [PEX14] (relation type not given).

[Genes]
- CD36_06930: peroxisomal biogenesis factor 3, putative [K13336]
- CD36_34190: peroxisomal (biogenesis) protein, putative [K13337]
- CD36_72230: AAA-family ATPase, peroxisome biogenesis protein, putative [K13338; EC 3.6.4.-]
- CD36_19900: peroxin, putative [K13339; EC 3.6.4.-]
- CD36_60890: peroxin, putative [K13341]
- CD36_40220: peroxin, putative [K13342]
- CD36_30330: peroxisomal membrane protein, putative [K13343]
- CD36_34380: peroxisomal membrane protein, putative [K13344]
- CD36_16040: peroxin 12, putative [K13345]
- CD36_40380: C3HC4 zinc-binding integral peroxisomal membrane protein peroxin, putative [K13346; EC 2.3.2.27]
- CD36_19650: peroxin, putative [K06664; EC 2.3.2.27, 2.3.2.36]
- CD36_20790: ethanol metabolism and heat shock tolerance protein, putative [K13348]
- CD36_20800: ethanol metabolism and heat shock tolerance protein, putative [K13348]
- CD36_72910: peroxisomal intrinsic membrane protein,putative [K13350]
- CD36_64640: peroxisomal membrane protein, putative [K13352]
- CD36_84580: mitochondrial carrier protein, putative [K13354]
- CD36_34570: phytanoyl-CoA dioxygenase family protein, putative [K00477; EC 1.14.11.18]
- POX2 (CD36_81790): acyl-coenzyme A oxidase 2, putative [K00232; EC 1.3.3.6]
- POX1 (CD36_81950): fatty-acyl coenzyme A oxidase, putative [K00232; EC 1.3.3.6]
- CD36_64100: acyl-coenzyme A oxidase, putative [K00232; EC 1.3.3.6]
- CD36_15720: 3-ketoacyl-coa thiolase, peroxisomal precursor, putative [K07513; EC 2.3.1.16]
- CD36_25170: 3-ketoacyl-CoA thiolase A, peroxisomal precursor, putative [K07513; EC 2.3.1.16]
- CD36_81380: 3-ketoacyl-CoA thiolase A, peroxisomal precursor, putative [K07513; EC 2.3.1.16]
- CD36_02120: peroxisomal 2,4-dienoyl-coA reductase, putative [K13237; EC 1.3.1.124]
- CD36_40880: peroxisomal-2,4-dienoyl-CoA reductase, putative [K13237; EC 1.3.1.124]
- CD36_86700: enoyl-CoA hydratase/isomerase, putative [K12663; EC 5.3.3.21]
- CD36_25450: peroxisomal long-chain fatty acid import protein, putative [K15628; EC 7.6.2.4]
- CD36_11330: peroxisomal ABC transporter subunit, putative [K15628; EC 7.6.2.4]
- CD36_82800: long-chain fatty acyl-CoA synthetase, putative [K01897; EC 6.2.1.3]
- CD36_35160: long-chain acyl-coa synthetase, putative [K01897; EC 6.2.1.3]
- CD36_73850: fatty acid activator 2, putative [K01897; EC 6.2.1.3]
- CD36_85910: long-chain-fatty-acyl-CoA synthetase, putative [K01897; EC 6.2.1.3]
- ScFAA2 (CD36_20470): fatty acid activator [2], putative [K01897; EC 6.2.1.3]
- CD36_34280: 3,2-trans-enoyl-coa isomerase, putative [K13239; EC 5.3.3.8]
- CD36_34260: 3,2-trans-enoyl-coa isomerase, putative [K13239; EC 5.3.3.8]
- CD36_62620: NADH diphosphatase (pyrophosphatase), putative [K03426; EC 3.6.1.22]
- CD36_01580: mitochondrial carnitine O-acetyltransferase, putative [K00624; EC 2.3.1.7]
- CAT2 (CD36_41910): carnitine O-acetyltransferase, mitochondrial precursor, putative [K00624; EC 2.3.1.7]
- CD36_83950: carnitine acetyltransferase, putative [K00624; EC 2.3.1.7]
- CD36_08920: mevalonate kinase, putative [K00869; EC 2.7.1.36]
- CD36_64910: alanine-glyoxylate aminotransferase, putative [K00830; EC 2.6.1.44, 2.6.1.45, 2.6.1.51]
- CD36_50460: D-amino acid oxidase, putative [K00273; EC 1.4.3.3]
- CD36_03420: D-aminoacid oxidase, pseudogene, putative [K00273; EC 1.4.3.3]
- CD36_43150: D-amino acid oxidase, putative [K00273; EC 1.4.3.3]
- CD36_27320: isocitrate dehydrogenase, putative [K00031; EC 1.1.1.42]
- CD36_20310: isocitrate dehydrogenase [nadp], mitochondrial precursor, putative [K00031; EC 1.1.1.42]
- CD36_06380: peroxisomal catalase, putative [K03781; EC 1.11.1.6]
- CD36_05140: peroxiredoxin PRDX5, putative [K11187; EC 1.11.1.24]
- CD36_42210: Cu, Zn, superoxide dismutase, putative [K04565; EC 1.15.1.1]
- SOD3 (CD36_70320): manganese-containing superoxide dismutase, putative [K04564; EC 1.15.1.1]
- CD36_54160: mitochondrial 37S ribosomal protein RSM26 [K04564; EC 1.15.1.1]
- CD36_81730: mitochondrial 37S ribosomal protein MRP1 [K04564; EC 1.15.1.1]
- CD36_01390: superoxide dismutase [Mn], mitochondrial precursor, putative [K04564; EC 1.15.1.1]
